Protein biosynthesis > organelle machinery > translation initiation > initiation factor (IF-2)
Cardamine hirsuta, MapMan bin assignment (PLAZA 5.0)

Identifier: 17.7.3.3
Parent bin: Protein biosynthesis > organelle machinery > translation initiation

Genes assigned to this bin (2):
- CARHR017800
- CARHR255410
